Organism: Cryptococcus neoformans H99. Proteins placed by automatic annotation (unreviewed entries).

Member: thymidylate synthase (EC 2.1.1.45). Genes: CNAG_04692 (J9VVV1)
  dUMP + (6R)-5,10-methylene-5,6,7,8-tetrahydrofolate = 7,8-dihydrofolate + dTMP [RHEA:12104]

Pathway: dTTP biosynthesis (pyrimidine metabolism) in Cryptococcus neoformans H99.
